One subsystem of Gut microbiome atlas model msp_0891, a genome-scale metabolic model of unclassified Ruminococcaceae (metagenomic species pangenome msp_0891): 6 reactions.
The model file names no subsystems; reactions are grouped by the subsystem or pathway that their identifiers have in BiGG, VMH, KEGG or MetaCyc, so a group may be only a fragment of its pathway.

1. rxn07573, EC 1.1.1.-
   NADPH + H+ + 3-Oxostearoyl-CoA => NADP + 3-Hydroxystearoyl-CoA  (cytosol)

2. fatty-acid-CoA thioesterase (octadecanoate), EC 3.1.2.2
   H2O + strcoa => CoA + H+ + ocdca  (cytosol)

3. Oleoyl-CoA hydrolase, EC 3.1.2.2
   H2O + Oleoyl-CoA => CoA + H+ + Oleate  (cytosol)

4. Linoleoyl-CoA hydrolase, EC 3.1.2.2
   H2O + Linoleoyl-CoA => CoA + H+ + Linoleate  (cytosol)

5. rxn11713, EC 3.1.2.2
   H2O + alpha-Linolenoyl-CoA => CoA + H+ + Linolenate  (cytosol)

6. rxn11716, EC 3.1.2.2
   H2O + gamma-Linolenoyl-CoA => CoA + H+ + Gamolenic acid  (cytosol)

Subsystem: Biosynthesis of unsaturated fatty acids